Terpenoid backbone biosynthesis in Murdochiella vaginalis DSM 102237
Subsystem of AGORA2 Murdochiella vaginalis DSM 102237, a genome-scale metabolic model of Murdochiella vaginalis DSM 102237, version 2.01. It holds 14 reactions and 6 genes.
Reactions are grouped by the subsystem they have in other AGORA2 strains.

1. 1-deoxy-D-xylulose 5-phosphate synthase, EC 4.1.3.37
   Glyceraldehyde 3-phosphate + H+ + Pyruvate => CO2 + 1-deoxy-D-xylulose 5-phosphate  (cytoplasm)

2. 1-deoxy-D-xylulose reductoisomerase, reversible, EC 1.1.1.267
   1-deoxy-D-xylulose 5-phosphate + H+ + NADPH <=> 2-C-methyl-D-erythritol 4-phosphate + NADP+  (cytoplasm)

3. 2-C-methyl-D-erythritol 4-phosphate cytidylyltransferase, EC 2.7.7.60
   2-C-methyl-D-erythritol 4-phosphate + CTP + H+ => 4-(cytidine 5-diphospho)-2-C-methyl-D-erythritol + Diphosphate  (cytoplasm)
   Genes: BN8034_RS07505

4. 4-(cytidine 5-diphospho)-2-C-methyl-D-erythritol kinase, EC 2.7.1.148
   4-(cytidine 5-diphospho)-2-C-methyl-D-erythritol + ATP => 2-phospho-4-(cytidine 5-diphospho)-2-C-methyl-D-erythritol + ADP + H+  (cytoplasm)
   Genes: BN8034_RS03270

5. 2-C-methyl-D-erythritol 2,4-cyclodiphosphate synthase, EC 4.6.1.12
   2-phospho-4-(cytidine 5-diphospho)-2-C-methyl-D-erythritol => 2-C-methyl-D-erythritol 2,4-cyclodiphosphate + CMP  (cytoplasm)
   Genes: BN8034_RS07500

6. 2C-methyl-D-erythritol 2,4 cyclodiphosphate dehydratase, EC 1.17.7.1
   2-C-methyl-D-erythritol 2,4-cyclodiphosphate + NADH => 1-hydroxy-2-methyl-2-(E)-butenyl 4-diphosphate + H2O + NAD+  (cytoplasm)

7. 4-hydroxy-3-methylbut-2-enyl diphosphate reductase (NADP), reversible, EC 1.17.1.2
   1-hydroxy-2-methyl-2-(E)-butenyl 4-diphosphate + H+ + NADPH <=> Dimethylallyl diphosphate + H2O + NADP+  (cytoplasm)

8. 1-Deoxy-D-xylulose kinase, EC 2.7.1
   ATP + 1-deoxy-D-xylulose => ADP + 1-deoxy-D-xylulose 5-phosphate + H+  (cytoplasm)
   Genes: BN8034_RS03685 or BN8034_RS02605

9. geranylgeranyltranstransferase, EC 2.5.1.81
   2-trans,6-trans,10-trans-geranylgeranyl diphosphate(3-) + Isopentenyl diphosphate => all-trans-Pentaprenyl diphosphate + Diphosphate  (cytoplasm)
   Genes: BN8034_RS06005

10. trans-pentaprenyltranstransferase, EC 2.5.1.90
   Isopentenyl diphosphate + all-trans-Pentaprenyl diphosphate => all-trans-Hexaprenyl diphosphate + Diphosphate  (cytoplasm)
   Genes: BN8034_RS06005

11. trans-hexaprenyltranstransferase, EC 2.5.1.30
   all-trans-Hexaprenyl diphosphate + Isopentenyl diphosphate => all-trans-Heptaprenyl diphosphate + Diphosphate  (cytoplasm)
   Genes: BN8034_RS06005

12. all-trans-Heptaprenyltransferase, EC 2.5.1.90
   all-trans-Heptaprenyl diphosphate + Isopentenyl diphosphate => all-trans-Octaprenyl diphosphate + Diphosphate  (cytoplasm)

13. di-trans,poly-cis-Decaprenyl-diphosphate:isopentenyl-diphosphate, EC 2.5.1.31
   7 Isopentenyl diphosphate + trans,trans,cis-Geranylgeranyl diphosphate => 7 Diphosphate + Undecaprenyl diphosphate  (cytoplasm)

14. prenyl transferase, EC 2.5.1.30
   Farnesyl diphosphate + 4 Isopentenyl diphosphate => all-trans-Heptaprenyl diphosphate + 4 Diphosphate  (cytoplasm)
   Genes: BN8034_RS06005